# Spliceosome - Branchiostoma floridae (Florida lancelet)
KEGG pathway bfo03040
Organism: Branchiostoma floridae (Florida lancelet) (Eukaryotes > Animals > other Chordates > Cephalochordates)
Derived from the reference map by orthology, which does not show that the pathway is active here.
Class: Genetic Information Processing > Transcription

After transcription, eukaryotic mRNA precursors contain protein-coding exons and noncoding introns. In the following splicing, introns are excised and exons are joined by a macromolecular complex, the spliceosome. The standard spliceosome is made up of five small nuclear ribonucleoproteins (snRNPs), U1, U2, U4, U5, and U6 snRNPs, and several spliceosome-associated proteins (SAPs). Spliceosomes are not a simple stable complex, but a dynamic family of particles that assemble on the mRNA precursor and help fold it into a conformation that allows transesterification to proceed. Various spliceosome forms (e.g. A-, B- and C-complexes) have been identified.

## Genes
118410679: U1 spliceosomal RNA [K14276]
118412746: U2 spliceosomal RNA [K14277]
118426770: U2 spliceosomal RNA [K14277]
118426778: U2 spliceosomal RNA [K14277]
118408992: U2 spliceosomal RNA [K14277]
118403975: U4 spliceosomal RNA [K14278]
118428340: U4 spliceosomal RNA [K14278]
118429797: U4 spliceosomal RNA [K14278]
118415064: U5 spliceosomal RNA [K14279]
118415063: U5 spliceosomal RNA [K14279]
118418721: U6 spliceosomal RNA [K14280]
118407731: U6 spliceosomal RNA [K14280]
118412404: probable ATP-dependent RNA helicase DDX46 isoform X1 [K12811; EC 5.6.2.7]
118420743: spliceosome RNA helicase DDX39B [K12812; EC 5.6.2.7]
118421388: pre-mRNA-splicing factor ATP-dependent RNA helicase DHX16-like [K12813; EC 5.6.2.6]
118418448: pre-mRNA-splicing factor ATP-dependent RNA helicase PRP16-like isoform X1 [K12815; EC 5.6.2.6]
118423655: pre-mRNA-processing factor 17-like [K12816]
118415500: pre-mRNA-splicing factor 18-like [K12817]
118423873: ATP-dependent RNA helicase DHX8-like [K12818; EC 5.6.2.6]
118422348: ATP-dependent RNA helicase DEAH11, chloroplastic-like [K12818; EC 5.6.2.6]
118413236: pre-mRNA-splicing factor SLU7-like [K12819]
118415007: putative pre-mRNA-splicing factor ATP-dependent RNA helicase PRP1 isoform X1 [K12820; EC 5.6.2.6]
118412850: probable pre-mRNA-splicing factor ATP-dependent RNA helicase DEAH2 [K12820; EC 5.6.2.6]
118418531: small nuclear ribonucleoprotein-associated protein B'-like [K11086]
118423127: probable small nuclear ribonucleoprotein Sm D2 [K11096]
118408433: small nuclear ribonucleoprotein Sm D3-like [K11088]
118407314: small nuclear ribonucleoprotein E [K11097]
118415580: small nuclear ribonucleoprotein F [K11098]
118413295: small nuclear ribonucleoprotein G-like [K11099]
118413065: U1 small nuclear ribonucleoprotein 70 kDa-like isoform X1 [K11093]
118412989: U1 small nuclear ribonucleoprotein A-like [K11091]
118413219: U1 small nuclear ribonucleoprotein C isoform X1 [K11095]
118419811: pre-mRNA-processing factor 40 homolog B-like isoform X1 [K12821]
118423739: RNA-binding protein 25-like isoform X1 [K12822]
118414553: transcription elongation regulator 1-like isoform X1 [K12824]
118424843: RNA-binding protein FUS-like isoform X1 [K13098]
118415442: leucine-rich repeat and immunoglobulin-like domain-containing nogo receptor-interacting protein 3 [K11092]
118431688: U2 small nuclear ribonucleoprotein A'-like [K11092]
118425563: splicing factor 3A subunit 1-like isoform X1 [K12825]
118432032: splicing factor 3A subunit 2-like [K12826]
118423160: splicing factor 3A subunit 3-like [K12827]
118424524: splicing factor 3B subunit 1 isoform X1 [K12828]
118426559: splicing factor 3B subunit 2-like isoform X1 [K12829]
118417072: splicing factor 3B subunit 3 [K12830]
118430623: splicing factor 3B subunit 4-like [K12831]
118417738: splicing factor 3B subunit 5 [K12832]
118404108: splicing factor 3B subunit 6-like [K12833]
118429183: PHD finger-like domain-containing protein 5A [K12834]
118424131: ATP-dependent RNA helicase DDX42-like [K12835; EC 5.6.2.7]
118416058: splicing factor U2AF 35 kDa subunit-like [K12836]
118429074: splicing factor U2AF 50 kDa subunit-like isoform X1 [K12837]
118413030: poly(U)-binding-splicing factor PUF60-like isoform X1 [K12838]
118404573: survival of motor neuron-related-splicing factor 30-like [K12839]
118415911: splicing factor 45-like isoform X1 [K12840]
118410844: calcium homeostasis endoplasmic reticulum protein-like isoform X1 [K12841]
118427251: U2 snRNP-associated SURP motif-containing protein-like isoform X1 [K12842]
118412075: retinitis pigmentosa 9 protein homolog [K19604]
118421550: U6 snRNA-associated Sm-like protein LSm2 [K12621]
118416443: U6 snRNA-associated Sm-like protein LSm3 [K12622]
118430554: U6 snRNA-associated Sm-like protein LSm4 [K12623]
118405717: U6 snRNA-associated Sm-like protein LSm5 [K12624]
118409356: U6 snRNA-associated Sm-like protein LSm6 [K12625]
118415538: U6 snRNA-associated Sm-like protein LSm8 [K12627]
118411247: U4/U6 small nuclear ribonucleoprotein Prp3-like [K12843]
118421259: U4/U6 small nuclear ribonucleoprotein Prp4-like [K12662]
118431138: peptidyl-prolyl cis-trans isomerase H-like [K09567; EC 5.2.1.8]
118428792: U4/U6 small nuclear ribonucleoprotein Prp31-like isoform X1 [K12844]
118429722: NHP2-like protein 1 [K12845]
118413186: U4/U6.U5 small nuclear ribonucleoprotein 27 kDa protein-like [K12846]
118411817: U4/U6.U5 tri-snRNP-associated protein 2-like [K12847]
118411481: U4/U6.U5 tri-snRNP-associated protein 2-like [K12847]
118412199: U4/U6.U5 tri-snRNP-associated protein 1-like [K11984]
118420349: zinc finger matrin-type protein 2-like [K12848]
118432031: pre-mRNA-splicing factor 38A-like [K12849]
118421720: pre-mRNA-splicing factor 38B-like isoform X1 [K12850]
118424173: 116 kDa U5 small nuclear ribonucleoprotein component-like [K12852]
118413376: U5 small nuclear ribonucleoprotein 200 kDa helicase-like [K12854; EC 5.6.2.6]
118404514: pre-mRNA-processing factor 6-like [K12855]
118407289: pre-mRNA-processing-splicing factor 8 [K12856]
118404388: U5 small nuclear ribonucleoprotein 40 kDa protein-like [K12857]
118424020: probable ATP-dependent RNA helicase DDX23 isoform X1 [K12858; EC 5.6.2.7]
118414678: thioredoxin-like protein 4A [K12859]
118426699: pre-mRNA-processing factor 19-like [K10599; EC 2.3.2.27]
118423449: LOW QUALITY PROTEIN: cell division cycle 5-like protein [K12860]
118430479: pre-mRNA-splicing factor SPF27-like [K12861]
118419780: pleiotropic regulator 1-like [K12862]
118427602: spliceosome-associated protein CWC15 homolog [K12863]
118417656: beta-catenin-like protein 1 isoform X1 [K12864]
118403095: heat shock cognate 71 kDa protein isoform X1 [K03283]
118418471: heat shock cognate 71 kDa protein-like [K03283]
118430425: polyglutamine-binding protein 1-like [K12865]
118429325: WW domain-binding protein 11-like [K12866]
118408410: SNW domain-containing protein 1-like [K06063]
118420439: pre-mRNA-splicing factor SYF1-like [K12867]
118423250: pre-mRNA-splicing factor SYF2-like [K12868]
118421100: crooked neck-like protein 1 [K12869]
118416748: pre-mRNA-splicing factor ISY1 homolog [K12870]
118416756: peptidyl-prolyl cis-trans isomerase-like 1 [K12733; EC 5.2.1.8]
118409544: peptidyl-prolyl cis-trans isomerase E-like [K09564; EC 5.2.1.8]
118411473: pre-mRNA-splicing factor RBM22-like [K12872]
118411474: pre-mRNA-splicing factor RBM22-like [K12872]
118428844: protein BUD31 homolog [K12873]
118415926: RNA helicase aquarius-like [K12874]
118418015: apoptotic chromatin condensation inducer in the nucleus-like isoform X1 [K12875]
118423850: eukaryotic initiation factor 4A-III [K13025; EC 5.6.2.7]
118427605: RNA-binding protein 8A-like [K12876]
118432045: protein mago nashi homolog [K12877]
118409655: THO complex subunit 1-like [K12878]
118418866: THO complex subunit 2-like [K12879]
118414108: THO complex subunit 3-like [K12880]
118429269: THO complex subunit 4-like [K12881]
118409608: nuclear cap-binding protein subunit 1-A-like isoform X1 [K12882]
118427503: nuclear cap-binding protein subunit 2-like [K12883]
118403469: heterogeneous nuclear ribonucleoprotein A3 homolog 1-like [K12741]
118427355: RNA-binding motif protein, X chromosome-like isoform X1 [K12885]
118406597: heterogeneous nuclear ribonucleoprotein K-like isoform X1 [K12886]
118425773: serine/arginine-rich splicing factor 1-like isoform X1 [K12890]
118425779: serine/arginine-rich splicing factor 1-like [K12890]
118428698: serine/arginine-rich splicing factor 2-like isoform X1 [K12891]
118413098: serine/arginine-rich splicing factor 3-like isoform X1 [K12892]
118413099: serine/arginine-rich splicing factor 3-like isoform X1 [K12892]
118410910: serine/arginine-rich splicing factor 4-like [K12893]
118417008: serine/arginine-rich splicing factor 4-like isoform X1 [K12893]
118414769: serine/arginine-rich splicing factor RSZ21A-like isoform X1 [K12896]
118412937: serine/arginine-rich splicing factor 3-like isoform X1 [K12896]
118418530: serine/arginine-rich splicing factor 3-like [K12896]
118424061: transformer-2 protein homolog beta-like isoform X1 [K12897]
118424343: transformer-2 protein homolog beta-like [K12897]
118413358: serine/arginine-rich splicing factor 10-like isoform X1 [K12900]
